Fatty acid biosynthesis in Lunatimonas lonarensis

Class: Lipid metabolism. Proteins placed by automatic annotation (unreviewed entries).

Member: beta-ketoacyl-[acyl-carrier-protein] synthase III (EC 2.3.1.180). Genes: fabH (ADIS_2379, R7ZT51), fabH (ADIS_2046, R7ZTP7)
  malonyl-[ACP] + acetyl-CoA + H(+) = 3-oxobutanoyl-[ACP] + CO2 + CoA [RHEA:12080]
Member: 3-oxoacyl-[acyl-carrier-protein] reductase (EC 1.1.1.100). Genes: ADIS_0631 (R7ZXM2)
  a (3R)-hydroxyacyl-[ACP] + NADP(+) = a 3-oxoacyl-[ACP] + NADPH + H(+) [RHEA:17397]
Member: beta-ketoacyl-[acyl-carrier-protein] synthase I (EC 2.3.1.41); beta-ketoacyl-[acyl-carrier-protein] synthase II (EC 2.3.1.179). Genes: ADIS_3190 (R7ZPP7)
  a fatty acyl-[ACP] + malonyl-[ACP] + H(+) = a 3-oxoacyl-[ACP] + holo-[ACP] + CO2 [RHEA:22836]
  (9Z)-hexadecenoyl-[ACP] + malonyl-[ACP] + H(+) = 3-oxo-(11Z)-octadecenoyl-[ACP] + holo-[ACP] + CO2 [RHEA:55040]
Other members. Genes: acpP (ADIS_3191, R7ZPR6), ADIS_2376 (R7ZSP5)
